Organism: Capsella grandiflora. PlantSEED functional roles with their genes and reactions; genes were assigned by protein similarity to curated Arabidopsis enzymes.

Omega-6 oleate desaturase (EC 1.14.19.-)
  genes: Cagra.0430s0042.1
  1-(9Z-octadecenoyl)-2-(9Z,12Z-octadecadienoyl)-sn-glycero-3-phosphocholine <=> 2 H+ + 1,2-(9Z,12Z-octadecadienoyl)-sn-glycero-3-phosphocholine
  1,2-(9Z-octadecenoyl)-sn-glycero-3-phosphocholine <=> 2 H+ + 1-18:2-2-18:1-phosphatidylcholine
  1-Hexadecanoyl-2-(9Z-octadecenoyl)-sn-glycero-3-phosphocholine <=> 2 H+ + 1-16:0-2-18:2-phosphatidylcholine
  1,2-(9Z-octadecenoyl)-sn-glycero-3-phosphocholine <=> 2 H+ + 1-(9Z-octadecenoyl)-2-(9Z,12Z-octadecadienoyl)-sn-glycero-3-phosphocholine
  1-(9Z-octadecenoyl)-2-(9Z,12Z,15Z-octadecatrienoyl)-sn-glycero-3-phosphocholine <=> 2 H+ + 1-(9Z,12Z-octadecadienoyl)-2-(9Z,12Z,15Z-octadecatrienoyl)-sn-glycero-3-phosphocholine
  1-18:3-2-18:1-phosphatidylcholine <=> 2 H+ + 1-18:3-2-18:2-phosphatidylcholine
  1-18:2-2-18:1-phosphatidylcholine <=> 2 H+ + 1,2-(9Z,12Z-octadecadienoyl)-sn-glycero-3-phosphocholine
Omega-3 linoleate desaturase (EC 1.14.19.-)
  genes: Cagra.0594s0009.1
  1-18:3-2-18:2-phosphatidylcholine <=> 2 H+ + 1,2-(9Z,12Z,15Z-octadecatrienoyl)-sn-glycero-3-phosphocholine
  1,2-(9Z,12Z-octadecadienoyl)-sn-glycero-3-phosphocholine <=> 2 H+ + 1-18:3-2-18:2-phosphatidylcholine
  1-18:2-2-18:1-phosphatidylcholine <=> 2 H+ + 1-18:3-2-18:1-phosphatidylcholine
  1,2-(9Z,12Z-octadecadienoyl)-sn-glycero-3-phosphocholine <=> 2 H+ + 1-(9Z,12Z-octadecadienoyl)-2-(9Z,12Z,15Z-octadecatrienoyl)-sn-glycero-3-phosphocholine
  1-16:0-2-18:2-phosphatidylcholine <=> 2 H+ + 1-16:0-2-18:3-phosphatidylcholine
  1-(9Z-octadecenoyl)-2-(9Z,12Z-octadecadienoyl)-sn-glycero-3-phosphocholine <=> 2 H+ + 1-(9Z-octadecenoyl)-2-(9Z,12Z,15Z-octadecatrienoyl)-sn-glycero-3-phosphocholine
  1-(9Z,12Z-octadecadienoyl)-2-(9Z,12Z,15Z-octadecatrienoyl)-sn-glycero-3-phosphocholine <=> 2 H+ + 1,2-(9Z,12Z,15Z-octadecatrienoyl)-sn-glycero-3-phosphocholine
FAD4-type (trans) fatty acid desaturase (EC 1.14.19.-)
  genes: Cagra.7184s0001.1, Cagra.1696s0045.1, Cagra.9757s0005.1
  1-(9Z,12Z-octadecadienoyl)-2-hexadecanoyl-sn-glycero-3-phospho-(1'-sn-glycerol) <=> 2 H+ + 1-(9Z,12Z-octadecadienoyl)-2-(3E-hexadecenoyl)-sn-glycero-3-phospho-(1'-sn-glycerol)
  1-18:1-2-16:0-phosphatidylglycerol <=> 2 H+ + 1-(9Z-octadecenoyl)-2-(3E-hexadecenoyl)-sn-glycero-3-phospho-(1'-sn-glycerol)
  1-(9Z,12Z,15Z-octadecatrienoyl)-2-hexadecanoyl-sn-glycero-3-phospho-(1'-sn-glycerol) <=> 2 H+ + 1-(9Z,12Z,15Z-octadecatrienoyl)-2-(3E-hexadecenoyl)-sn-glycero-3-phospho-(1'-sn-glycerol)
Omega-6 fatty acid desaturase (EC 1.14.19.-)
  genes: Cagra.0380s0031.1, Cagra.0430s0042.1
  O2 + Donor-H2 + Oleoyl-groups <=> 2 H2O + Acceptor + Linoleoyl-groups
  1-(9Z-octadecenoyl)-2-(7Z,10Z-hexadecadienoyl)-3-O-beta-D-galactosyl-sn-glycerol <=> 2 H+ + 1-(9Z,12Z-octadecadienoyl)-2-(7Z,10Z-hexadecadienoyl)-3-O-beta-D-galactosyl-sn-glycerol
  1-(9Z,12Z,15Z-octadecatrienoyl)-2-(7Z-hexadecenoyl)-3-O-beta-D-galactosyl-sn-glycerol <=> 2 H+ + 1-(9Z,12Z,15Z-octadecatrienoyl)-2-(7Z,10Z-hexadecadienoyl)-3-O-beta-D-galactosyl-sn-glycerol
  1-(9Z-octadecenoyl)-2-(7Z,10Z,13Z-hexadecatrienoyl)-3-O-beta-D-galactosyl-sn-glycerol <=> 2 H+ + 1-(9Z,12Z-octadecadienoyl)-2-(7Z,10Z,13Z-hexadecatrienoyl)-3-O-beta-D-galactosyl-sn-glycerol
  1-18:1-2-16:0-digalactosyldiacylglycerol <=> 2 H+ + 1-18:2-2-16:0-digalactosyldiacylglycerol
  1-(9Z-octadecenoyl)-2-(7Z-hexadecenoyl)-3-O-beta-D-galactosyl-sn-glycerol, <=> 2 H+ + 1-(9Z,12Z-octadecadienoyl)-2-(7Z-hexadecenoyl)-3-O-beta-D-galactosyl-sn-glycerol
  1-(9Z-octadecenoyl)-2-(7Z-hexadecenoyl)-3-O-beta-D-galactosyl-sn-glycerol, <=> 2 H+ + 1-(9Z-octadecenoyl)-2-(7Z,10Z-hexadecadienoyl)-3-O-beta-D-galactosyl-sn-glycerol
  1-(9Z-octadecenoyl)-2-(3E-hexadecenoyl)-sn-glycero-3-phospho-(1'-sn-glycerol) <=> 2 H+ + 1-(9Z,12Z-octadecadienoyl)-2-(3E-hexadecenoyl)-sn-glycero-3-phospho-(1'-sn-glycerol)
  1-(9Z,12Z-octadecadienoyl)-2-(7Z-hexadecenoyl)-3-O-beta-D-galactosyl-sn-glycerol <=> 2 H+ + 1-(9Z,12Z-octadecadienoyl)-2-(7Z,10Z-hexadecadienoyl)-3-O-beta-D-galactosyl-sn-glycerol
  1-(9Z-octadecenoyl)-2-hexadecanoyl-3-O-beta-D-galactosyl-sn-glycerol <=> 2 H+ + 1-(9Z,12Z-octadecadienoyl)-2-hexadecanoyl-3-O-beta-D-galactosyl-sn-glycerol
  1-18:1-2-16:0-phosphatidylglycerol <=> 2 H+ + 1-(9Z,12Z-octadecadienoyl)-2-hexadecanoyl-sn-glycero-3-phospho-(1'-sn-glycerol)
Omega-3 fatty acid desaturase (EC 1.14.19.-)
  genes: Cagra.1655s0053.1, Cagra.1504s0059.1, Cagra.0594s0009.1
  1,2-(9Z,12Z-octadecadienoyl)-3-O-beta-D-galactosyl-sn-glycerol <=> 2 H+ + 1-(9Z,12Z-octadecadienoyl)-2-(9Z,12Z,15Z-octadecatrienoyl)-3-O-beta-D-galactosyl-sn-glycerol
  1-16:0-2-18:2-digalactosyldiacylglycerol <=> 2 H+ + 1-16:0-2-18:3-digalactosyldiacylglycerol
  1-(9Z,12Z-octadecadienoyl)-2-hexadecanoyl-3-O-beta-D-galactosyl-sn-glycerol <=> 2 H+ + 1-(9Z,12Z,15Z-octadecatrienoyl)-2-hexadecanoyl-3-O-beta-D-galactosyl-sn-glycerol
  1-(9Z,12Z-octadecadienoyl)-2-(7Z,10Z-hexadecadienoyl)-3-O-beta-D-galactosyl-sn-glycerol <=> 2 H+ + 1-(9Z,12Z,15Z-octadecatrienoyl)-2-(7Z,10Z-hexadecadienoyl)-3-O-beta-D-galactosyl-sn-glycerol
  1-(9Z,12Z-octadecadienoyl)-2-(9Z,12Z,15Z-octadecatrienoyl)-3-O-beta-D-galactosyl-sn-glycerol <=> 2 H+ + 1,2-(9Z,12Z,15Z-octadecatrienoyl)-3-O-beta-D-galactosyl-sn-glycerol
  1-18:2-2-16:0-digalactosyldiacylglycerol <=> 2 H+ + 1-18:3-2-16:0-digalactosyldiacylglycerol
  1-(9Z,12Z-octadecenoyl)-2-(9Z,12Z,15Z-octadecatrienoyl)-3-O-[alpha-D-galactosyl-(1->6)-O-beta-D-galactosyl]-sn-glycerol <=> 2 H+ + 1,2-(9Z,12Z,15Z-octadecatrienoyl)-3-O-[alpha-D-galactosyl-(1->6)-O-beta-D-galactosyl]-sn-glycerol
  1,2-(9Z,12Z-octadecadienoyl)-3-O-[alpha-D-galactosyl-(1->6)-O-beta-D-galactosyl]-sn-glycerol <=> 2 H+ + 1-18:3-2-18:2-digalactosyldiacylglycerol
  1-(9Z,12Z-octadecadienoyl)-2-(7Z-hexadecenoyl)-3-O-beta-D-galactosyl-sn-glycerol <=> 2 H+ + 1-(9Z,12Z,15Z-octadecatrienoyl)-2-(7Z-hexadecenoyl)-3-O-beta-D-galactosyl-sn-glycerol
  1,2-(9Z,12Z-octadecadienoyl)-3-O-[alpha-D-galactosyl-(1->6)-O-beta-D-galactosyl]-sn-glycerol <=> 2 H+ + 1-(9Z,12Z-octadecenoyl)-2-(9Z,12Z,15Z-octadecatrienoyl)-3-O-[alpha-D-galactosyl-(1->6)-O-beta-D-galactosyl]-sn-glycerol
  1-(9Z,12Z-octadecadienoyl)-2-(7Z,10Z-hexadecadienoyl)-3-O-beta-D-galactosyl-sn-glycerol <=> 2 H+ + 1-(9Z,12Z-octadecadienoyl)-2-(7Z,10Z,13Z-hexadecatrienoyl)-3-O-beta-D-galactosyl-sn-glycerol
  1-(9Z,12Z-octadecadienoyl)-2-hexadecanoyl-sn-glycero-3-phospho-(1'-sn-glycerol) <=> 2 H+ + 1-(9Z,12Z,15Z-octadecatrienoyl)-2-hexadecanoyl-sn-glycero-3-phospho-(1'-sn-glycerol)
  1-(9Z,12Z,15Z-octadecatrienoyl)-2-(7Z,10Z-hexadecadienoyl)-3-O-beta-D-galactosyl-sn-glycerol <=> 2 H+ + 1-(9Z,12Z,15Z-octadecatrienoyl)-2-(7Z,10Z,13Z-hexadecatrienoyl)-3-O-beta-D-galactosyl-sn-glycerol
  1-(9Z,12Z-octadecadienoyl)-2-(3E-hexadecenoyl)-sn-glycero-3-phospho-(1'-sn-glycerol) <=> 2 H+ + 1-(9Z,12Z,15Z-octadecatrienoyl)-2-(3E-hexadecenoyl)-sn-glycero-3-phospho-(1'-sn-glycerol)
  1,2-(9Z,12Z-octadecadienoyl)-3-O-beta-D-galactosyl-sn-glycerol <=> 2 H+ + 1-18:3-2-18:2-monogalactosyldiacylglycerol
  1-18:3-2-18:2-monogalactosyldiacylglycerol <=> 2 H+ + 1,2-(9Z,12Z,15Z-octadecatrienoyl)-3-O-beta-D-galactosyl-sn-glycerol
  1-(9Z-octadecenoyl)-2-(7Z,10Z-hexadecadienoyl)-3-O-beta-D-galactosyl-sn-glycerol <=> 2 H+ + 1-(9Z-octadecenoyl)-2-(7Z,10Z,13Z-hexadecatrienoyl)-3-O-beta-D-galactosyl-sn-glycerol
  1-18:3-2-18:2-digalactosyldiacylglycerol <=> 2 H+ + 1,2-(9Z,12Z,15Z-octadecatrienoyl)-3-O-[alpha-D-galactosyl-(1->6)-O-beta-D-galactosyl]-sn-glycerol
  1-(9Z,12Z-octadecadienoyl)-2-(7Z,10Z,13Z-hexadecatrienoyl)-3-O-beta-D-galactosyl-sn-glycerol <=> 2 H+ + 1-(9Z,12Z,15Z-octadecatrienoyl)-2-(7Z,10Z,13Z-hexadecatrienoyl)-3-O-beta-D-galactosyl-sn-glycerol

PlantSEED subsystem: Phospholipid desaturation.
Class: Lipids
MetaCyc pathways covered: phospholipid desaturation